A KEGG organism pathway
Organism: Apodemus sylvaticus (European woodmouse) (Eukaryotes > Animals > Mammals > Rodents)
The steps and any description are KEGG's general ones. This genome's genes are matched to them by orthology.

[Interactions and regulation (reference wiring, genes placed by orthology)]
* Calcium cation activates Casr.
* Casr activates Gnai1/Gnai3/Gnai2 and Gna11/127689275 [GNAQ].
* Gnai1/Gnai3/Gnai2 inhibits Adcy1 group (Adcy1, Adcy2, Adcy3, Adcy4, Adcy5, Adcy6, Adcy7, Adcy8, Adcy9).
* Adcy1 group activates 3',5'-Cyclic AMP.
* Gna11/127689275 [GNAQ] activates Plcb2 group (Plcb2, Plcb1, Plcb4, Plcb3).
* Plcb2 group activates D-myo-Inositol 1,4,5-trisphosphate.
* D-myo-Inositol 1,4,5-trisphosphate activates Itpr1/Itpr2/Itpr3.
* Gcm2/Gcm1 induces expression of Pth.
* Sp1 induces expression of Pth.
* Fgf23 activates Fgfr1.
* Fgfr1 binds Kl.
* Calcitriol activates Vdr.
* Vdr represses expression of Pth.
* Mapk1/Mapk3 activates Egr1.
* Egr1 represses expression of Pth.
* The complex of Fgfr1 + Kl indirectly activates Mapk1/Mapk3.
* Mapk1/Mapk3 activates Sgk1 by phosphorylation.
* Mapk1/Mapk3 indirectly inhibits 127670962 [CYP27B1].
* Mapk1/Mapk3 indirectly activates 127684709 [CYP24A1].
* Sgk1 activates Wnk2 group (Wnk2, Wnk3, Wnk1, Wnk4) and Nherf1 by phosphorylation.
* Wnk2 group activates Stk39/Oxsr1 by phosphorylation.
* Stk39/Oxsr1 activates Slc12a3 by phosphorylation.
* Calcium cation activates Prkca/Prkcb/Prkcg.
* Prkca/Prkcb/Prkcg activates Nherf1 by phosphorylation.
* Slc34a1/Slc34a3/Slc34a2 binds Nherf1.
* Pth activates Pth1r.
* Pth1r activates Arrb1/Arrb2, Gna11/127689275 [GNAQ], 127684725 [GNAS]/127686338 [GNAS]/127686341 [GNAS], Gna12/Gna13 and Gnai1/Gnai3/Gnai2.
* Plcb2 group activates Diacylglycerol.
* Diacylglycerol activates Prkca/Prkcb/Prkcg.
* Gna12/Gna13 activates Arhgef1/Arhgef11.
* Arhgef1/Arhgef11 activates Rhoa/127678704 [RHOA].
* Rhoa/127678704 [RHOA] activates Pld1/Pld2.
* 127684725 [GNAS]/127686338 [GNAS]/127686341 [GNAS] activates Adcy1 group.
* 3',5'-Cyclic AMP activates Prkaca/Prkacb.
* Prkaca/Prkacb indirectly activates 127670962 [CYP27B1].
* Prkaca/Prkacb indirectly inhibits 127684709 [CYP24A1] and Mef2a/Mef2c.
* Prkaca/Prkacb activates Nherf1, Naca, Creb1 group (Creb1, Atf2, Creb3l3, Creb3l2, Creb3, Creb3l4, Creb3l1, Atf4, Creb5, Atf6b) and Runx2 by phosphorylation.
* Prkaca/Prkacb indirectly induces expression of Nr4a2.
* Nr4a2 induces expression of Fgf23.
* Mef2a/Mef2c induces expression of Sost.
* Runx2 induces expression of Mmp13.
* Creb1 group induces expression of Tnfsf11, Bcl2, Cdkn1a and Fos.
* Arrb1/Arrb2 activates Araf group (Araf, Braf, Raf1, 127682052 [BRAF]).
* Araf group activates Map2k1 by phosphorylation.
* Map2k1 activates Mapk1/Mapk3 by phosphorylation.
* Gnai1/Gnai3/Gnai2 activates Mmp14 group (Mmp14, Mmp15, Mmp16, Mmp17, Mmp24, Mmp25).
* Mmp14 group activates Hbegf.
* Hbegf activates Egfr.
* Egfr indirectly activates Mapk1/Mapk3.
* The complex of Naca + Jund induces expression of Bglap and Lrp6/Lrp5.
* Fos binds Runx2.

[Genes]
* Pld1 (127683458): phospholipase D1/2 [K01115; EC 3.1.4.4]
* Pld2 (127694251): phospholipase D1/2 [K01115; EC 3.1.4.4]
* Bcl2 (127697621): apoptosis regulator Bcl-2 [K02161]
* Prkca (127693343): classical protein kinase C alpha type [K02677; EC 2.7.11.13]
* Lrp6 (127679324): low density lipoprotein receptor-related protein 5/6 [K03068]
* Lrp5 (127693357): low density lipoprotein receptor-related protein 5/6 [K03068]
* Naca (127670749): nascent polypeptide-associated complex subunit alpha [K03626]
* Prkaca (127671704): (RefSeq) cAMP-dependent protein kinase catalytic subunit alpha [K04345; EC 2.7.11.11]
* Prkacb (127682569): (RefSeq) cAMP-dependent protein kinase catalytic subunit beta isoform X1 [K04345; EC 2.7.11.11]
* Gna12 (127673376): (RefSeq) guanine nucleotide-binding protein subunit alpha-12 [K04346]
* Egfr (127696026): (RefSeq) epidermal growth factor receptor [K04361; EC 2.7.10.1]
* Fgfr1 (127668903): fibroblast growth factor receptor 1 [K04362; EC 2.7.10.1]
* Braf (127678509): B-Raf proto-oncogene serine/threonine-protein kinase [K04365; EC 2.7.11.1]
* 127682052: B-Raf proto-oncogene serine/threonine-protein kinase [K04365; EC 2.7.11.1]
* Raf1 (127679072): RAF proto-oncogene serine/threonine-protein kinase [K04366; EC 2.7.11.1]
* Map2k1 (127688925): mitogen-activated protein kinase kinase 1 [K04368; EC 2.7.12.2]
* Mapk1 (127665757): (RefSeq) mitogen-activated protein kinase 1 [K04371; EC 2.7.11.24]
* Mapk3 (127696363): (RefSeq) mitogen-activated protein kinase 3 [K04371; EC 2.7.11.24]
* Atf4 (127667893): cyclic AMP-dependent transcription factor ATF-4 [K04374]
* Fos (127687102): proto-oncogene protein c-fos [K04379]
* Arrb1 (127665449): beta-arrestin [K04439]
* Arrb2 (127694252): beta-arrestin [K04439]
* Jund (127668632): transcription factor jun-D [K04449]
* Atf2 (127685475): cyclic AMP-dependent transcription factor ATF-2 [K04450]
* Mef2c (127667009): MADS-box transcription enhancer factor 2C [K04454]
* 127678704: transforming protein RhoA-like [K04513]
* Rhoa (127688540): (RefSeq) transforming protein RhoA [K04513]
* Pth1r (127688463): (RefSeq) parathyroid hormone\/parathyroid hormone-related peptide receptor isoform X1 [K04585]
* Casr (127666184): (RefSeq) extracellular calcium-sensing receptor [K04612]
* Gnai1 (127678282): (RefSeq) guanine nucleotide-binding protein G(i) subunit alpha-1 [K04630]
* Gnai3 (127682810): (RefSeq) guanine nucleotide-binding protein G(i) subunit alpha-3 [K04630]
* Gnai2 (127688565): (RefSeq) guanine nucleotide-binding protein G(i) subunit alpha-2 [K04630]
* 127684725: neuroendocrine secretory protein 55 [K04632]
* 127686338: guanine nucleotide-binding protein G(s) subunit alpha isoforms XLas [K04632]
* 127686341: guanine nucleotide-binding protein G(s) subunit alpha isoform X1 [K04632]
* 127689275: guanine nucleotide-binding protein G(q) subunit alpha [K04634]
* Gna11 (127670814): (RefSeq) guanine nucleotide-binding protein subunit alpha-11 [K04635]
* Gna13 (127693528): (RefSeq) guanine nucleotide-binding protein subunit alpha-13 isoform X1 [K04639]
* Sp1 (127667326): transcription factor Sp1 [K04684]
* Itpr1 (127679010): inositol 1,4,5-triphosphate receptor type 1 [K04958]
* Itpr2 (127679408): inositol 1,4,5-triphosphate receptor type 2 [K04959]
* Itpr3 (127670232): inositol 1,4,5-triphosphate receptor type 3 [K04960]
* Pth (127679378): parathyroid hormone [K05261]
* Tnfsf11 (127690918): tumor necrosis factor ligand superfamily member 11 [K05473]
* Plcb2 (127685738): phosphatidylinositol phospholipase C, beta [K05858; EC 3.1.4.11]
* Plcb1 (127685966): phosphatidylinositol phospholipase C, beta [K05858; EC 3.1.4.11]
* Plcb4 (127685968): phosphatidylinositol phospholipase C, beta [K05858; EC 3.1.4.11]
* Plcb3 (127691402): phosphatidylinositol phospholipase C, beta [K05858; EC 3.1.4.11]
* Creb1 (127693011): cyclic AMP-responsive element-binding protein 1 [K05870]
* Cdkn1a (127669855): cyclin-dependent kinase inhibitor 1A [K06625]
* 127684709: vitamin D3 24-hydroxylase [K07436; EC 1.14.15.16]
* 127670962: calcidiol 1-monooxygenase (25-hydroxyvitamin D3 1alpha-hydroxylase) [K07438; EC 1.14.15.18]
* Mmp14 (127691566): matrix metalloproteinase-14 (membrane-inserted) [K07763; EC 3.4.24.80]
* Mmp13 (127690203): matrix metalloproteinase-13 (collagenase 3) [K07994; EC 3.4.24.-]
* Mmp15 (127671844): matrix metalloproteinase-15 (membrane-inserted) [K07995; EC 3.4.24.-]
* Mmp16 (127680213): matrix metalloproteinase-16 (membrane-inserted) [K07996; EC 3.4.24.-]
* Mmp17 (127673000): matrix metalloproteinase-17 (membrane-inserted) [K07997; EC 3.4.24.-]
* Mmp24 (127686133): matrix metalloproteinase-24 (membrane-inserted) [K08002; EC 3.4.24.-]
* Mmp25 (127694776): matrix metalloproteinase-25 (membrane-inserted) [K08003; EC 3.4.24.-]
* Adcy1 (127696442): adenylate cyclase 1 [K08041; EC 4.6.1.1]
* Adcy2 (127666926): adenylate cyclase 2 [K08042; EC 4.6.1.1]
* Adcy3 (127687495): adenylate cyclase 3 [K08043; EC 4.6.1.1]
* Adcy4 (127691508): adenylate cyclase 4 [K08044; EC 4.6.1.1]
* Adcy5 (127665838): adenylate cyclase 5 [K08045; EC 4.6.1.1]
* Adcy6 (127667497): adenylate cyclase 6 [K08046; EC 4.6.1.1]
* Adcy7 (127671874): adenylate cyclase 7 [K08047; EC 4.6.1.1]
* Adcy8 (127668054): adenylate cyclase 8 [K08048; EC 4.6.1.1]
* Adcy9 (127694074): adenylate cyclase 9 [K08049; EC 4.6.1.1]
* Hbegf (127663966): heparin-binding EGF-like growth factor [K08523]
* Rxra (127685123): retinoid X receptor alpha [K08524]
* Rxrg (127697072): retinoid X receptor gamma [K08526]
* Vdr (127667756): vitamin D3 receptor [K08539]
* Nr4a2 (127685373): nuclear receptor subfamily 4 group A member 2 [K08558]
* Stk39 (127685420): serine/threonine-protein kinase OSR1/STK39 [K08835; EC 2.7.11.1]
* Oxsr1 (127688411): serine/threonine-protein kinase OSR1/STK39 [K08835; EC 2.7.11.1]
* Araf (127674830): A-Raf proto-oncogene serine/threonine-protein kinase [K08845; EC 2.7.11.1]
* Wnk2 (127664725): WNK lysine deficient protein kinase [K08867; EC 2.7.11.1]
* Wnk3 (127675631): WNK lysine deficient protein kinase [K08867; EC 2.7.11.1]
* Wnk1 (127679118): WNK lysine deficient protein kinase [K08867; EC 2.7.11.1]
* Wnk4 (127695544): WNK lysine deficient protein kinase [K08867; EC 2.7.11.1]
* Creb5 (127678636): cyclic AMP-responsive element-binding protein 5 [K09047]
* Creb3l3 (127670911): cyclic AMP-responsive element-binding protein 3 [K09048]
* Creb3l2 (127678477): cyclic AMP-responsive element-binding protein 3 [K09048]
* Creb3 (127680718): cyclic AMP-responsive element-binding protein 3 [K09048]
* Creb3l4 (127682294): cyclic AMP-responsive element-binding protein 3 [K09048]
* Creb3l1 (127685629): cyclic AMP-responsive element-binding protein 3 [K09048]
* Atf6b (127670071): cyclic AMP-dependent transcription factor ATF-6 beta [K09049]
* Egr1 (127663922): early growth response protein 1 [K09203]
* Mef2a (127667730): MADS-box transcription enhancer factor 2A [K09260]
* Runx2 (127692153): runt-related transcription factor 2 [K09278]
* Arhgef1 (127673379): Rho guanine nucleotide exchange factor 1 [K12330]
* Arhgef11 (127683173): Rho guanine nucleotide exchange factor 11 [K12331]
* Pde4d (127667086): cAMP-specific phosphodiesterase 4 [K13293; EC 3.1.4.53]
* Pde4c (127668363): cAMP-specific phosphodiesterase 4 [K13293; EC 3.1.4.53]
* 127681000: cAMP-specific phosphodiesterase 4 [K13293; EC 3.1.4.53]
* Pde4a (127689352): cAMP-specific phosphodiesterase 4 [K13293; EC 3.1.4.53]
* Sgk1 (127673957): serum/glucocorticoid-regulated kinase 1 [K13302; EC 2.7.11.1]
* Nherf1 (127694274): sodium/hydrogen exchange regulatory cofactor NHE-RF1 [K13365]
* Slc12a3 (127671754): (RefSeq) solute carrier family 12 member 3 isoform X1 [K14426]
* Slc34a1 (127664789): (RefSeq) sodium-dependent phosphate transport protein 2A [K14683]
* Slc34a3 (127684077): (RefSeq) sodium-dependent phosphate transport protein 2C isoform X1 [K14683]
* Slc34a2 (127696378): (RefSeq) sodium-dependent phosphate transport protein 2B [K14683]
* Kl (127673124): (RefSeq) LOW QUALITY PROTEIN: klotho [K14756; EC 3.2.1.31]
* Sost (127694624): sclerostin [K16834]
* Prkcb (127696960): classical protein kinase C beta type [K19662; EC 2.7.11.13]
* Prkcg (127667109): classical protein kinase C gamma type [K19663; EC 2.7.11.13]
* Gcm2 (127664520): chorion-specific transcription factor GCM [K21598]
* Gcm1 (127688791): chorion-specific transcription factor GCM [K21598]
* Fgf23 (127677675): fibroblast growth factor 23 [K22428]
* Bglap (127683147): osteocalcin [K22609]

The pathway described above: Parathyroid hormone synthesis, secretion and action - Apodemus sylvaticus (European woodmouse)
KEGG pathway asyl04928
Class: Organismal Systems > Endocrine system
